Trehalose biosynthesis in Escherichia coli 55989

Class: Glycan biosynthesis. Proteins placed by automatic annotation (unreviewed entries).

Member: alpha,alpha-trehalose-phosphate synthase (UDP-forming) (EC 2.4.1.15). Genes: otsA (EC55989_2073, B7L7U7)
  D-glucose 6-phosphate + UDP-alpha-D-glucose = alpha,alpha-trehalose 6-phosphate + UDP + H(+) [RHEA:18889]
Member: trehalose-phosphatase (EC 3.1.3.12). Genes: otsB (EC55989_2074, B7L7U8)
  alpha,alpha-trehalose 6-phosphate + H2O = alpha,alpha-trehalose + phosphate [RHEA:23420]
